Glycine biosynthesis in Parahaliea aestuarii

Class: Amino-acid biosynthesis. Proteins placed by automatic annotation (unreviewed entries).

Sub-pathway: glycine from L-serine
Step 1 of 1: glycine hydroxymethyltransferase (EC 2.1.2.1). Genes: glyA (FVW59_14460, A0A5C8ZPX3)
  (6R)-5,10-methylene-5,6,7,8-tetrahydrofolate + glycine + H2O = (6S)-5,6,7,8-tetrahydrofolate + L-serine [RHEA:15481]
